AGORA2 Corynebacterium durum F0235: Glycolysis/gluconeogenesis
Organism: Corynebacterium durum F0235
34 reactions and 36 genes.

- H2O + Salicin 6-phosphate -> 2-(Hydroxymethyl)phenol + D-Glucose 6-phosphate in the cytosol. 6-phospho-beta-glucosidase (EC 3.2.1.86), encoded by g.29106.CDS.1083.
- D-Glucose 6-phosphate <-> beta-D-glucose 6-phosphate in the cytosol. alpha-D-Glucose 6-phosphate ketol-isomerase (EC 5.3.1.9), encoded by g.29106.CDS.86.
- beta-D-glucose 6-phosphate <-> D-Fructose 6-phosphate in the cytosol. beta-D-Glucose 6-phosphate ketol-isomerase (EC 5.3.1.9), encoded by g.29106.CDS.86.
- ATP + D-Fructose 6-phosphate -> ADP + D-Fructose 1,6-bisphosphate + H+ in the cytosol. Phosphofructokinase (EC 2.7.1.11), encoded by 1035195.3.252_22.peg.
- D-Fructose 1,6-bisphosphate <-> Dihydroxyacetone phosphate + Glyceraldehyde 3-phosphate in the cytosol. Fructose-Bisphosphate Aldolase (EC 4.1.2.13), encoded by 1035195.3.2243_5.peg.
- Dihydroxyacetone phosphate <-> Glyceraldehyde 3-phosphate in the cytosol. Triose-Phosphate Isomerase (EC 5.3.1.1), encoded by 1035195.3.965_45.peg.
- Glyceraldehyde 3-phosphate + NAD+ + phosphate <-> 3-Phospho-D-glyceroyl phosphate + H+ + NADH in the cytosol. Glyceraldehyde-3-Phosphate Dehydrogenase (EC 1.2.1.12, 1.2.1.59), encoded by 1035195.3.963_11.peg.
- 3-Phospho-D-glyceroyl phosphate + H2O -> 3-Phospho-D-glycerate + H+ + phosphate in the cytosol. Acylphosphatase (EC 3.6.1.7), encoded by g.29106.CDS.1178.
- 3-Phospho-D-glycerate + ATP <-> 3-Phospho-D-glyceroyl phosphate + ADP in the cytosol. Phosphoglycerate Kinase (EC 2.7.2.3), encoded by 1035195.3.964_30.peg.
- 3-Phospho-D-glyceroyl phosphate <-> 2,3-bisphosphonato-D-glycerate(5-) + H+ in the cytosol. Diphosphoglyceromutase (EC 5.4.2.4), encoded by g.29106.CDS.1983 or g.29106.CDS.2510.
- Glyceraldehyde 3-phosphate + NADP+ + phosphate <-> 3-Phospho-D-glyceroyl phosphate + H+ + NADPH in the cytosol. D-Glyceraldehyde-3-phosphate:NADP+ oxidoreductase(phosphorylating) (EC 1.2.1.13, 1.2.1.59), encoded by 1035195.3.1802_15.peg.
- D-Glycerate 2-phosphate <-> 3-Phospho-D-glycerate in the cytosol. Phosphoglycerate Mutase (EC 5.4.2.1, 5.4.2.11, 5.4.2.12), encoded by 1035195.3.1724_33.peg or 1035195.3.518_33.peg.
- D-Fructose 1,6-bisphosphate + H2O -> D-Fructose 6-phosphate + phosphate in the cytosol. Fructose-Bisphosphatase (EC 3.1.3.11), encoded by 1035195.3.78_10.peg.
- D-Glucose 6-phosphate <-> D-Fructose 6-phosphate in the cytosol. Glucose-6-Phosphate Isomerase (EC 5.3.1.9), encoded by 1035195.3.861_27.peg.
- D-Glucose 1-phosphate <-> D-Glucose 6-phosphate in the cytosol. Phosphoglucomutase (EC 5.4.2.2, 5.4.2.5, 5.4.2.8), encoded by g.29106.CDS.502.
- H2O + Salicin 6-phosphate -> 2-(Hydroxymethyl)phenol + beta-D-glucose 6-phosphate in the cytosol. Salicin 6 phosphate glucohydrolase (EC 3.2.1.86), encoded by g.29106.CDS.1083 or g.29106.CDS.1083.
- Arbutin 6-phosphate + H2O -> D-Glucose 6-phosphate + Hydroquinone in the cytosol. Arbutin 6-phosphate glucohydrolase (EC 3.2.1.86), encoded by g.29106.CDS.1083.
- Arbutin 6-phosphate + H2O -> beta-D-glucose 6-phosphate + Hydroquinone in the cytosol. Arbutin 6-phosphate glucohydrolase (EC 3.2.1.86), encoded by g.29106.CDS.1083 or g.29106.CDS.1083.
- Ethanol + NAD+ <-> Acetaldehyde + H+ + NADH in the cytosol. alcohol dehydrogenase (ethanol) (EC 1.1.1.1, 1.1.1.71), encoded by (g.29106.CDS.2429 or g.29106.CDS.135) or (g.29106.CDS.2429 or g.29106.CDS.135).
- Acetaldehyde + H2O + NAD+ -> Acetate + 2 H+ + NADH in the cytosol. Aldehyde Dehydrogenase (Acetaldehyde, NAD) (EC 1.2.1.3, 1.2.1.5), encoded by g.29106.CDS.2219 or g.29106.CDS.1753.
- Acetaldehyde + Thiamine diphosphate <-> Hydroxy ethyl Thiamin diphosphate in the cytosol. Thiamin diphosphate carboxylase, encoded by g.29106.CDS.2220 or g.29106.CDS.2220.
- 6-Phospho-beta-D-glucosyl-(1,4)-D-glucose + H2O -> D-Glucose 6-phosphate + D-glucose in the cytosol. 6-phospho-beta-glucosidase (EC 3.2.1.86), encoded by g.29106.CDS.1083 or g.29106.CDS.1083.
- D-glucose + triphosphate(5-) -> D-Glucose 6-phosphate + H+ + Diphosphate in the cytosol. Polyphosphate glucokinase (EC 2.7.1.63), encoded by 1035195.3.peg.1198.
- ATP + D-glucose -> ADP + D-Glucose 6-phosphate + H+ in the cytosol. Hexokinase (D-Glucose:ATP) (EC 2.7.1.1, 2.7.1.2), no gene assigned.
- D-Glycerate 2-phosphate <-> H2O + Phosphoenolpyruvate in the cytosol. Enolase (EC 4.2.1.11), encoded by 1035195.3.48_3.peg.
- ADP + H+ + Phosphoenolpyruvate -> ATP + Pyruvate in the cytosol. Pyruvate Kinase (EC 2.7.1.40), encoded by 1035195.3.1417_36.peg.
- L-lactate + NAD+ <-> H+ + NADH + Pyruvate in the cytosol. L-Lactate Dehydrogenase (EC 1.1.1.27), encoded by (g.29106.CDS.2245 or g.29106.CDS.2323) or (g.29106.CDS.2323 or g.29106.CDS.2245).
- ATP + H2O + Pyruvate -> AMP + 2 H+ + Phosphoenolpyruvate + phosphate in the cytosol. phosphoenolpyruvate synthase (EC 2.7.9.2), encoded by g.29106.CDS.185.
- ATP + D-Fructose 1-phosphate -> ADP + D-Fructose 1,6-bisphosphate + H+ in the cytosol. fructose-1-phosphate kinase (EC 2.7.1.56), encoded by 1035195.3.peg.1231.
- ATP + D-Glucose 1-phosphate + H+ -> ADP alpha-D-glucoside(2-) + Diphosphate in the cytosol. glucose-1-phosphate adenylyltransferase (EC 2.7.7.27), encoded by unknown gene and g.29106.CDS.705.
- dihydrolipoamide + NAD+ -> H+ + lipoamide + NADH in the cytosol. pyruvate dehydrogenase (dihydrolipoamide dehydrogenase) (EC 1.8.1.4), encoded by (g.29106.CDS.781 or g.29106.CDS.2519) or g.29106.CDS.521.
- GTP + Oxaloacetate -> CO2 + GDP + Phosphoenolpyruvate in the cytosol. Phosphoenolpyruvate Carboxykinase (GTP) (EC 4.1.1.32), encoded by 1035195.3.2178_21.peg.
- ATP + D-Tagatose 6-phosphate -> ADP + H+ + D-Tagatose 1,6-biphosphate in the cytosol. Phosphofructokinase (EC 2.7.1.11), encoded by (g.29106.CDS.1735 and unknown gene) or g.29106.CDS.230 or g.29106.CDS.742.
- D-Glyceraldehyde + H2O + NAD+ <-> D-glycerate + 2 H+ + NADH in the cytosol. D-Glyceraldehyde:NAD+ Oxidoreductase Ec:1.2.1.3, encoded by g.29106.CDS.2219 or g.29106.CDS.1753.

Genes: g.29106.CDS.1083, g.29106.CDS.1178, g.29106.CDS.2429, g.29106.CDS.135, g.29106.CDS.2219, g.29106.CDS.1753, g.29106.CDS.1983, g.29106.CDS.2510, 1035195.3.48_3.peg, 1035195.3.2243_5.peg, 1035195.3.78_10.peg, 1035195.3.peg.1231, g.29106.CDS.86, 1035195.3.963_11.peg, 1035195.3.1802_15.peg, g.29106.CDS.705, 1035195.3.peg.1198, g.29106.CDS.2245, g.29106.CDS.2323, g.29106.CDS.781, g.29106.CDS.2519, g.29106.CDS.521, 1035195.3.2178_21.peg, 1035195.3.252_22.peg, g.29106.CDS.1735, g.29106.CDS.230, g.29106.CDS.742, 1035195.3.861_27.peg, 1035195.3.964_30.peg, 1035195.3.1724_33.peg, 1035195.3.518_33.peg, g.29106.CDS.502, g.29106.CDS.185, 1035195.3.1417_36.peg, g.29106.CDS.2220, 1035195.3.965_45.peg